A KEGG organism pathway
Organism: Microbacterium lushaniae (Prokaryotes > Bacteria > Actinomycetota > Microbacterium)
Derived from the reference map by orthology, which does not show that the pathway is active here.

## Reactions
* UDP-glucose <=> UDP-glucuronate. UDP-glucose + H2O + 2 NAD+ <=> UDP-glucuronate + 2 NADH + 2 H+ (R00286, EC 1.1.1.22). Catalysed by UDPglucose 6-dehydrogenase: F6J85_02895.
* L-Xylulose <=> Xylitol. Xylitol + NADP+ <=> L-Xylulose + NADPH + H+ (R01904, EC 1.1.1.10). Catalysed by L-xylulose reductase: F6J85_15695.
* Xylitol <=> D-Xylulose. Xylitol + NAD+ <=> D-Xylulose + NADH + H+ (R01896, EC 1.1.1.14). Catalysed by L-iditol 2-dehydrogenase: F6J85_08040, F6J85_13015, F6J85_16470.
* D-Xylulose <=> D-Xylulose 5-phosphate. ATP + D-Xylulose <=> ADP + D-Xylulose 5-phosphate (R01639, EC 2.7.1.17). Catalysed by xylulokinase: F6J85_00245, F6J85_01430, xylB (F6J85_02010).
* D-Glucose 1-phosphate => UDP-glucose. UTP + D-Glucose 1-phosphate <=> Diphosphate + UDP-glucose (R00289, EC 2.7.7.9). Catalysed by UTP--glucose-1-phosphate uridylyltransferase: galU (F6J85_12015).
* 3-Dehydro-L-gulonate => 3-Dehydro-L-gulonate 6-phosphate. 3-Dehydro-L-gulonate + ATP <=> 3-Dehydro-L-gulonate 6-phosphate + ADP (R07127, EC 2.7.1.53). Catalysed by L-xylulokinase: F6J85_13490.
* L-Xylulose <=> L-Xylulose 5-phosphate. ATP + L-Xylulose <=> ADP + L-Xylulose 5-phosphate (R01901, EC 2.7.1.53). Catalysed by L-xylulokinase: F6J85_13490.
* L-Xylulose <=> L-Xylulose 1-phosphate. ATP + L-Xylulose <=> ADP + L-Xylulose 1-phosphate (R01902, EC 2.7.1.5). Catalysed by rhamnulokinase: F6J85_15650.
* D-Xylose <=> D-Xylulose (R01432, EC 5.3.1.5). Catalysed by xylose isomerase: F6J85_02005.
* Xylitol => D-Xylose. Xylitol + Oxygen <=> D-Xylose + Hydrogen peroxide (R07152, EC 1.1.3.41). Catalysed by alditol oxidase: F6J85_01905.
* D-Ribulose 5-phosphate <=> D-Xylulose 5-phosphate (R01529, EC 5.1.3.1). Catalysed by ribulose-phosphate 3-epimerase: rpe (F6J85_08290).
* L-Arabinose <=> L-Ribulose (R01761, EC 5.3.1.4). Catalysed by L-arabinose isomerase: araA (F6J85_14645).
* L-Ribulose 5-phosphate <=> D-Xylulose 5-phosphate (R05850, EC 5.1.3.4). Catalysed by L-ribulose-5-phosphate 4-epimerase: F6J85_11765.
* Ribitol <=> D-Ribulose. Ribitol + NAD+ <=> D-Ribulose + NADH + H+ (R01895, EC 1.1.1.56). Catalysed by ribitol 2-dehydrogenase: F6J85_15640.

This pathway is Pentose and glucuronate interconversions - Microbacterium lushaniae.
KEGG pathway mlz00040
Class: Metabolism > Carbohydrate metabolism
